Organism: Rathayibacter caricis DSM 15933. Proteins placed by automatic annotation (unreviewed entries).

Sub-pathway: L-alanine and anthranilate from L-kynurenine
Step 1 of 1: kynureninase (EC 3.7.1.3). Genes: C1I63_02880 (A0A2T4UQW4)
  L-kynurenine + H2O = anthranilate + L-alanine + H(+) [RHEA:16813]
  3-hydroxy-L-kynurenine + H2O = 3-hydroxyanthranilate + L-alanine + H(+) [RHEA:25143]

Pathway: L-kynurenine degradation (amino-acid degradation) in Rathayibacter caricis DSM 15933.
